Organism: Massilia arenae. Proteins placed by automatic annotation (unreviewed entries).

Sub-pathway: 1-deoxy-D-xylulose 5-phosphate from D-glyceraldehyde 3-phosphate and pyruvate
Step 1 of 1: 1-deoxy-D-xylulose-5-phosphate synthase (EC 2.2.1.7). Genes: dxs (FVD38_25360, A0A5C7FPN4)
  D-glyceraldehyde 3-phosphate + pyruvate + H(+) = 1-deoxy-D-xylulose 5-phosphate + CO2 [RHEA:12605]

Pathway: 1-deoxy-D-xylulose 5-phosphate biosynthesis (metabolic intermediate biosynthesis) in Massilia arenae.
